Chondroitin sulfate biosynthesis in Colobus angolensis palliatus

Class: Glycan metabolism. Proteins placed by automatic annotation (unreviewed entries).

Member: protein xylosyltransferase (EC 2.4.2.26). Genes: ENSCANG00000030767.1 (A0A2K5IDB0), ENSCANG00000040061.1 (A0A2K5JV93)
  L-seryl-[protein] + UDP-alpha-D-xylose = 3-O-(beta-D-xylosyl)-L-seryl-[protein] + UDP + H(+) [RHEA:50192]
